RNA biosynthesis > transcriptional regulation > AP2/ERF  transcription factor superfamily > transcription factor (AP2)
Micromonas commoda, MapMan bin assignment (PLAZA 5.0)

Identifier: 15.5.7.3
Parent bin: RNA biosynthesis > transcriptional regulation > AP2/ERF  transcription factor superfamily

Genes assigned to this bin (5):
- MCO07G779
- MCO09G332
- MCO11G368
- MCO12G452
- MCO14G436
